One subsystem of L4f_c (haecon-GEM), a genome-scale metabolic model of Haemonchus contortus: 3 reactions and 5 genes.

- 2-acyl-1-alkyl-sn-glycero-3-phosphate + H2O -> 1-alkyl-2-acylglycerol + Pi in the cytosol. 1-Alkyl-2-acyl-sn-glycero-3-phosphate phosphohydrolase (EC 3.1.3.4), encoded by V3C99_010606 or V3C99_012321 or V3C99_014798.
- 1-organyl-2-lyso-sn-glycero-3-phosphocholine + acyl-CoA pool -> 1-radyl-2-acyl-sn-glycero-3-phosphocholine + CoA in the cytosol. Acyl-CoA:1-alkyl-sn-glycero-3-phosphocholine O-acyltransferase (EC 2.3.1.23), encoded by V3C99_007516.
- 2 H+ + 2 NADPH + acyl-CoA pool -> CoA + 2 NADP+ + Hydroxy Alkyl Chain in the peroxisome. fatty acyl-CoA reduction, encoded by V3C99_017662.

Genes: V3C99_010606, V3C99_012321, V3C99_014798, V3C99_007516, V3C99_017662

Subsystem: Ether lipid metabolism